Vesicle trafficking > post-Golgi trafficking > target membrane fusion > membrane fusion complexes > R-type SNARE longin components > VAMP7-group component
Panicum hallii, MapMan bin assignment (PLAZA 5.0)

Identifier: 22.3.5.1.5.1
Parent bin: Vesicle trafficking > post-Golgi trafficking > target membrane fusion > membrane fusion complexes > R-type SNARE longin components

Genes assigned to this bin (9):
- Pahal.1G435500
- Pahal.2G064000
- Pahal.2G064100
- Pahal.2G077600
- Pahal.3G515100
- Pahal.4G308800
- Pahal.6G001500
- Pahal.6G302500
- Pahal.9G592700
